Biotin metabolism in Rhodococcus sp. Leaf225
Subsystem of Rhodococcus_sp__Leaf225_SEED_model (roschlec/phdproject), a genome-scale metabolic model of Rhodococcus sp. Leaf225. It holds 3 reactions and 4 genes.
The model file names no subsystems; reactions are grouped by the subsystem or pathway that their identifiers have in BiGG, VMH, KEGG or MetaCyc, so a group may be only a fragment of its pathway.

1. N6-D-Biotinyl-L-lysine amidohydrolase (rxn00795_c0), EC 3.5.1.12
   H2O + Biocytin <-> L-Lysine + BIOT  (cytosol_0)
   Genes: fig|1736300.4.peg.3197

2. 6 Carboxyhexanoyl CoA L alanine C carboxyhexanoyltransferase decarboxylating (rxn02297_c0), EC 2.3.1.47
   L-Alanine + H+ + Pimeloyl-CoA -> CoA + CO2 + 8-Amino-7-oxononanoate  (cytosol_0)
   Genes: fig|1736300.4.peg.1615

3. S-Adenosyl-L-methionine:8-amino-7-oxononanoate aminotransferase (rxn02312_c0), EC 2.6.1.62
   S-Adenosyl-L-methionine + 8-Amino-7-oxononanoate <-> 7-8-Diaminononanoate + S-Adenosyl-4-methylthio-2-oxobutanoate  (cytosol_0)
   Genes: fig|1736300.4.peg.2409 or fig|1736300.4.peg.2665